RNA processing > pre-mRNA splicing > U1/U2/U4/U5-associated Sm accessory ribonucleoprotein complex > component Sm-G
Arabidopsis thaliana, MapMan bin assignment (PLAZA 5.0)

Identifier: 16.2.2.7
Parent bin: RNA processing > pre-mRNA splicing > U1/U2/U4/U5-associated Sm accessory ribonucleoprotein complex

Genes assigned to this bin (2):
- AT3G11500 (Small nuclear ribonucleoprotein family protein)
- SNRNP-G (Putative small nuclear ribonucleoprotein G)
